# Naphthalene degradation - Aeromonas hydrophila MX16A
KEGG pathway aaj00626
Organism: Aeromonas hydrophila MX16A (Prokaryotes > Bacteria > other Gammaproteobacteria > Aeromonas)
The steps and any description are KEGG's general ones. This genome's genes are matched to them by orthology.
Class: Metabolism > Xenobiotics biodegradation and metabolism

## Reactions
* 1-Hydroxymethylnaphthalene => 1-Naphthaldehyde. 1-Hydroxymethylnaphthalene + NAD+ <=> 1-Naphthaldehyde + NADH + H+ (R06917, EC 1.1.1.1). Catalysed by S-(hydroxymethyl)glutathione dehydrogenase / alcohol dehydrogenase: BOQ57_00940; acetaldehyde dehydrogenase / alcohol dehydrogenase: BOQ57_13400; alcohol dehydrogenase: BOQ57_07065.
* (2-Naphthyl)methanol => 2-Naphthaldehyde. (2-Naphthyl)methanol + NAD+ <=> 2-Naphthaldehyde + NADH + H+ (R06927, EC 1.1.1.1). Catalysed by S-(hydroxymethyl)glutathione dehydrogenase / alcohol dehydrogenase: BOQ57_00940; acetaldehyde dehydrogenase / alcohol dehydrogenase: BOQ57_13400; alcohol dehydrogenase: BOQ57_07065.
